Malonyl-CoA biosynthesis in Vibrio casei

Class: Lipid metabolism. Proteins placed by automatic annotation (unreviewed entries).

Sub-pathway: malonyl-CoA from acetyl-CoA
Step 1 of 1: biotin carboxylase (EC 6.3.4.14). Genes: accC (CIK83_16780, A0A368LGH3)
  N(6)-biotinyl-L-lysyl-[protein] + hydrogencarbonate + ATP = N(6)-carboxybiotinyl-L-lysyl-[protein] + ADP + phosphate + H(+) [RHEA:13501]
Step 1 of 1: acetyl-CoA carboxytransferase (EC 2.1.3.15). Genes: accA (CIK83_03770, A0A368LMQ5), accD (CIK83_08200, A0A368LNZ0)
  N(6)-carboxybiotinyl-L-lysyl-[protein] + acetyl-CoA = N(6)-biotinyl-L-lysyl-[protein] + malonyl-CoA [RHEA:54728]
